# Galactitol and Galactonate Degradation (PW412526)

Organism: Escherichia coli (strain SMS-3-5 / SECEC)
Category: Metabolic
Propagated by homology from PW000820

## Description
Escherichia coli can solely use D-galactonate as a carbon and energy source. The initial step, after the transport of galactonic acid into the cell is the dehydration of D-galactonate to 2-dehydro-3-deoxy-D-galactonate by D-galactonate dehydratase. Subsequent phosphorylation by 2-dehydro-3-deoxygalactonate kinase and aldol cleavage by 2-oxo-3-deoxygalactonate 6-phosphate aldolase produces pyruvate and D-glyceraldehyde-3-phosphate, which enter central metabolism. Galactitol can also be utilized by E. coli K-12 as the sole source of carbon and energy. Each enters the cell via a specific phosphotransferase system, so the first intracellular species is D-galactitol-1-phosphate or D-galactitol-6-phosphate, which are identical. This sugar alcohol phosphate becomes the substrate for a dehydrogenase that oxidizes its 2-alcohol group to a keto group. Galactitol-1-phosphate is dehydrogenated to tagatose-6-phosphate which is then acted on by a kinase and an aldose and eventually is converted to glycolysis intermediates.

## Compounds and other labels in the diagram
2-dehydro-3-deoxy-D-galactonate; 2-dehydro-3-deoxy-D-galactonate 6-phosphate; D-Glyceraldehyde 3-phosphate; D-Tagatofuranose 1,6-bisphosphate; D-tagatofuranose 6-phosphate; Dihydroxyacetone phosphate; Galactitol; Galactonic acid; Galactose 1-phosphate; NAD; NADH; Protein; Pyruvic acid